Pathway: Phenazine biosynthesis - Roseicyclus marinus
KEGG pathway rmai00405
Organism: Roseicyclus marinus (Prokaryotes > Bacteria > Alphaproteobacteria > Roseicyclus)
The steps and any description are KEGG's general ones. This genome's genes are matched to them by orthology.
Class: Metabolism > Biosynthesis of other secondary metabolites

Reactions
- (5S,6S)-6-Amino-5-hydroxycyclohexa-1,3-diene-1-carboxylate <=> (1R,6S)-6-Amino-5-oxocyclohex-2-ene-1-carboxylate (R09707, EC 5.3.3.17). Catalysed by trans-2,3-dihydro-3-hydroxyanthranilate isomerase: MACH21_05760.
- 5-Methylphenazine-1-carboxylate => Pyocyanine. 5-Methylphenazine-1-carboxylate + NADH + Oxygen <=> Pyocyanine + NAD+ + CO2 + H2O (R11346, EC 1.14.13.218). Catalysed by 5-methylphenazine-1-carboxylate 1-monooxygenase: MACH21_01800.
- Chorismate => Anthranilate. Chorismate + L-Glutamine <=> Anthranilate + Pyruvate + L-Glutamate (R00986, EC 4.1.3.27). Catalysed by anthranilate synthase component I: trpE (MACH21_12350); anthranilate synthase component II: trpG (MACH21_12330).
- Phenazine-1-carboxylate => 1-Hydroxyphenazine. Phenazine-1-carboxylate + NADH + Oxygen + H+ <=> 1-Hydroxyphenazine + NAD+ + CO2 + H2O (R11578, EC 1.14.13.218). Catalysed by 5-methylphenazine-1-carboxylate 1-monooxygenase: MACH21_01800.

Compounds on the reference map, across all species
Anthranilate; Chorismate; Pyocyanine; Octanoyl-CoA; Anthraniloyl-CoA; 2-Heptyl-3-hydroxy-quinolone; Phenazine-1,6-dicarboxylic acid; 2-Amino-2-deoxyisochorismate; (5S,6S)-6-Amino-5-hydroxycyclohexa-1,3-diene-1-carboxylate; (1R,6S)-6-Amino-5-oxocyclohex-2-ene-1-carboxylate; 2-Heptyl-4(1H)-quinolone; 5,10-Dihydrophenazine-1-carboxylate; 9-(Dimethylallyl)-5,10-dihydrophenazine-1-carboxylate; 5-Methylphenazine-1-carboxylate; (1R,6R)-1,4,5,5a,6,9-Hexahydrophenazine-1,6-dicarboxylate; (1R,10aS)-1,4,10,10a-Tetrahydrophenazine-1,6-dicarboxylate; (5aS)-5,5a-Dihydrophenazine-1,6-dicarboxylate; (1R,10aS)-1,4,10,10a-Tetrahydrophenazine-1-carboxylate; (10aS)-10,10a-Dihydrophenazine-1-carboxylate; (1R)-1,4,5,10-Tetrahydrophenazine-1-carboxylate; Phenazine-1-carboxylate; (2-Aminobenzoyl)acetyl-CoA; (2-Aminobenzoyl)acetate; (1R,5aS,6R)-4a-Hydroxy-1,4,4a,5,5a,6,9,10a-octahydrophenazine-1,6-dicarboxylate; 5,10-Dihydrophenazine-1,6-dicarboxylate; 5,10-Dihydrophenazine; Phenazine; 1-Hydroxyphenazine; S-Anthraniloyl-L-cysteinyl-protein; S-Octanoyl-L-cysteinyl-protein; 1-(2-Aminophenyl)decane-1,3-dione

Related pathways
- Phenylalanine, tyrosine and tryptophan biosynthesis
